EMBL GEMs Porphyrobacter donghaensis DSM 16220: Transport, Outer Membrane Porin
Organism: Porphyrobacter donghaensis DSM 16220
69 reactions and 3 genes.
The model file names no subsystems; reactions are grouped by the subsystem or pathway that their identifiers have in BiGG, VMH, KEGG or MetaCyc, so a group may be only a fragment of its pathway.

1. LalaDgluMdapDala (pentapeptide) transport via diffusion (extracellular to periplasm) (4PEPTtex)
   L-alanine-D-glutamate-meso-2,6-diaminoheptanedioate-D-alanine [extracellular space] <-> L-alanine-D-glutamate-meso-2,6-diaminoheptanedioate-D-alanine [periplasm]

2. Acetate transport via diffusion (extracellular to periplasm) (ACtex)
   Acetate [extracellular space] <-> Acetate [periplasm]
   Genes: WP_086608668.1

3. D-alanyl-D-alanine (DalaDala) transport via diffusion (extracellular to periplasm) (ALAALAtex)
   D-Alanyl-D-alanine [extracellular space] <-> D-Alanyl-D-alanine [periplasm]

4. GlcNAc-anhMurNAc transport via diffusion (extracellular to periplasm) (ANHGMtex)
   N-Acetyl-D-glucosamine(anhydrous)N-Acetylmuramic acid [extracellular space] <-> N-Acetyl-D-glucosamine(anhydrous)N-Acetylmuramic acid [periplasm]

5. L-asparagine transport via diffusion (extracellular to periplasm) (ASNtex)
   L-Asparagine [extracellular space] <-> L-Asparagine [periplasm]

6. Butanesulfonate transport via diffusion (extracellular to periplasm) (BUTSO3tex)
   Butanesulfonate [extracellular space] <-> Butanesulfonate [periplasm]
   Genes: WP_086608668.1

7. Butyrate transport via diffusion (extracellular to periplasm) (BUTtex)
   Butyrate (n-C4:0) [extracellular space] <-> Butyrate (n-C4:0) [periplasm]
   Genes: WP_086608668.1

8. Calcium (Ca+2) transport via diffusion (extracellular to periplasm) (CA2tex), EC 3.6.3.8
   Calcium [extracellular space] <-> Calcium [periplasm]
   Genes: WP_086608668.1

9. Cadmium (Cd+2) transport via diffusion (extracellular to periplasm) (CD2tex)
   Cadmium [extracellular space] <-> Cadmium [periplasm]
   Genes: WP_086608668.1

10. Chloride (Cl-1) transport via diffusion (extracellular to periplasm) (CLtex)
   Chloride [extracellular space] <-> Chloride [periplasm]
   Genes: WP_086608668.1

11. CO2 transport via diffusion (extracellular to periplasm) (CO2tex)
   CO2 [extracellular space] <-> CO2 [periplasm]
   Genes: WP_086608668.1

12. Cobalt (Co+2) transport via diffusion (extracellular to periplasm) (COBALT2tex)
   Co2+ [extracellular space] <-> Co2+ [periplasm]
   Genes: WP_086608668.1

13. Copper (Cu+2) transport via diffusion (extracellular to periplasm) (CU2tex)
   Cu2+ [extracellular space] <-> Cu2+ [periplasm]
   Genes: WP_086608668.1

14. Copper (Cu+1) transport via diffusion (extracellular to periplasm) (CUtex)
   Cu+ [extracellular space] <-> Cu+ [periplasm]
   Genes: WP_086608668.1

15. D-Alanine transport via diffusion (extracellular to periplasm) (DALAtex)
   D-Alanine [extracellular space] <-> D-Alanine [periplasm]

16. Decanoate transport via diffusion (extracellular to periplasm) (DCAtex)
   Decanoate (n-C10:0) [extracellular space] <-> Decanoate (n-C10:0) [periplasm]

17. Ethanesulfonate transport via diffusion (extracellular to periplasm) (ETHSO3tex)
   Ethanesulfonate [extracellular space] <-> Ethanesulfonate [periplasm]
   Genes: WP_086608668.1

18. Ethanol transport via diffusion (extracellular to periplasm) (ETOHtex)
   Ethanol [extracellular space] <-> Ethanol [periplasm]
   Genes: WP_086608668.1

19. Iron (II) transport via diffusion (extracellular to periplasm) (FE2tex)
   Fe2+ [extracellular space] <-> Fe2+ [periplasm]
   Genes: WP_086608668.1

20. Iron (III) transport via diffusion (extracellular to periplasm) (FE3tex)
   Fe3+ [extracellular space] <-> Fe3+ [periplasm]
   Genes: WP_086608668.1

21. Formamide transport via diffusion extracellular to periplasm (FOAMtex)
   Formamide [extracellular space] <-> Formamide [periplasm]

22. Formate transport via diffusion (extracellular to periplasm) (FORtex)
   Formate [extracellular space] <-> Formate [periplasm]
   Genes: WP_086608668.1

23. D-fructose transport via diffusion (extracellular to periplasm) (FRUtex)
   D-Fructose [extracellular space] <-> D-Fructose [periplasm]

24. Fumarate transport via diffusion (extracellular to periplasm) (FUMtex)
   Fumarate [extracellular space] <-> Fumarate [periplasm]

25. D-galactose transport via diffusion (extracellular to periplasm) (GALtex)
   D-Galactose [extracellular space] <-> D-Galactose [periplasm]

26. D-galacturonate transport via diffusion (extracellular to periplasm) (GALURtex)
   D-Galacturonate [extracellular space] <-> D-Galacturonate [periplasm]
   Genes: WP_086608668.1

27. Glucose transport via diffusion (extracellular to periplasm) (GLCtex)
   D-Glucose [extracellular space] <-> D-Glucose [periplasm]

28. D-glucuronat transport via diffusion (extracellular to periplasm) (GLCURtex)
   D-Glucuronate [extracellular space] <-> D-Glucuronate [periplasm]
   Genes: WP_086608668.1

29. Glycerol transport via diffusion (extracellular to periplasm) (GLYCtex)
   Glycerol [extracellular space] <-> Glycerol [periplasm]
   Genes: WP_086608668.1

30. H2O transport via diffusion (extracellular to periplasm) (H2Otex)
   H2O [extracellular space] <-> H2O [periplasm]
   Genes: WP_086606686.1 or WP_086606957.1 or WP_086608668.1 (can also be spontaneous)

31. H2s transport via diffusion (extracellular to periplasm) (H2Stex)
   Hydrogen sulfide [extracellular space] <-> Hydrogen sulfide [periplasm]

32. Hydrogen transport via diffusion (extracellular to periplasm) (H2tex)
   H2 [extracellular space] <-> H2 [periplasm]
   Genes: WP_086608668.1

33. 3-(3-hydroxyphenyl)propionate transport via diffusion (extracellular to periplasm) (HPPPNtex)
   3-(3-hydroxy-phenyl)propionate [extracellular space] <-> 3-(3-hydroxy-phenyl)propionate [periplasm]

34. Proton transport via diffusion (extracellular to periplasm) (Htex)
   H+ [extracellular space] <-> H+ [periplasm]
   Genes: WP_086608668.1

35. L-isoleucine transport via diffusion (extracellular to periplasm) (ILEtex)
   L-Isoleucine [extracellular space] <-> L-Isoleucine [periplasm]
   Genes: WP_086608668.1

36. Inositol transport via diffusion (extracellular to periplasm) (INSTtex)
   Myo-Inositol [extracellular space] <-> Myo-Inositol [periplasm]

37. Isethionate transport via diffusion (extracellular to periplasm) (ISETACtex)
   Isethionic acid [extracellular space] <-> Isethionic acid [periplasm]
   Genes: WP_086608668.1

38. Potassium transport via diffusion (extracellular to periplasm) (Ktex)
   Potassium [extracellular space] <-> Potassium [periplasm]
   Genes: WP_086608668.1

39. Lactose transport via diffusion (extracellular to periplasm) (LCTStex)
   Lactose [extracellular space] <-> Lactose [periplasm]

40. L-leucine transport via diffusion (extracellular to periplasm) (LEUtex)
   L-Leucine [extracellular space] <-> L-Leucine [periplasm]
   Genes: WP_086608668.1

41. D-Malate transport via diffusion (extracellular to periplasm) (MALDtex)
   D-Malate [extracellular space] <-> D-Malate [periplasm]

42. Melibiose transport via diffusion (extracellular to periplasm) (MELIBtex)
   Melibiose [extracellular space] <-> Melibiose [periplasm]

43. Methanol transport via diffusion (extracellular to periplasm) (MEOHtex)
   Methanol [extracellular space] <-> Methanol [periplasm]
   Genes: WP_086608668.1

44. Magnesium (Mg+2) transport via diffusion (extracellular to periplasm) (MG2tex)
   Magnesium [extracellular space] <-> Magnesium [periplasm]
   Genes: WP_086608668.1

45. Manganese (Mn+2) transport via diffusion (extracellular to periplasm) (MNtex)
   Mn2+ [extracellular space] <-> Mn2+ [periplasm]
   Genes: WP_086608668.1

46. Molybdate transport via diffusion (extracellular to periplasm) (MOBDtex)
   Molybdate [extracellular space] <-> Molybdate [periplasm]
   Genes: WP_086608668.1

47. Sodium transport via diffusion (extracellular to periplasm) (NAtex)
   Sodium [extracellular space] <-> Sodium [periplasm]
   Genes: WP_086608668.1

48. Ammonia transport via diffusion (extracellular to periplasm) (NH4tex)
   Ammonium [extracellular space] <-> Ammonium [periplasm]
   Genes: WP_086608668.1 (can also be spontaneous)

49. Nickel transport via diffusion (extracellular to periplasm) (NI2tex)
   Nickel [extracellular space] <-> Nickel [periplasm]
   Genes: WP_086608668.1

50. Nitrite transport via diffusion (extracellular to periplasm) (NO2tex)
   Nitrite [extracellular space] <-> Nitrite [periplasm]
   Genes: WP_086608668.1

51. Nitrate transport via diffusion (extracellular to periplasm) (NO3tex)
   Nitrate [extracellular space] <-> Nitrate [periplasm]
   Genes: WP_086608668.1

52. Oxaloacetate transport via diffusion extracellular to periplasm (OAAtex), EC 5.3.2.2
   Oxaloacetate [extracellular space] <-> Oxaloacetate [periplasm]

53. Octanoate transport via diffusion (extracellular to periplasm) (OCTAtex)
   Octanoate (n-C8:0) [extracellular space] <-> Octanoate (n-C8:0) [periplasm]

54. Orotate transport via diffusion (extracellular to periplasm) (OROTtex)
   Orotate [extracellular space] <-> Orotate [periplasm]

55. Phosphate transport via diffusion (extracellular to periplasm) (PItex)
   Phosphate [extracellular space] <-> Phosphate [periplasm]
   Genes: WP_086608668.1

56. Propionate transport via diffusion (PPAtex)
   Propionate (n-C3:0) [extracellular space] <-> Propionate (n-C3:0) [periplasm]
   Genes: WP_086608668.1

57. L-Prolinylglycine transport via diffusion (extracellular to periplasm) (PROGLYtex)
   L-Prolinylglycine [extracellular space] <-> L-Prolinylglycine [periplasm]

58. Putrescine transport via diffusion (extracellular to periplasm) (PTRCtex)
   Putrescine [extracellular space] <-> Putrescine [periplasm]

59. Pyridoxamine transport via diffusion (extracellular) (PYDAMtex)
   Pyridoxamine [extracellular space] <-> Pyridoxamine [periplasm]

60. Pyruvate transport via diffusion (extracellular to periplasm) (PYRtex)
   Pyruvate [extracellular space] <-> Pyruvate [periplasm]
   Genes: WP_086608668.1

61. Shikimate transport via diffusion (extracellular to periplasm) (SKMtex)
   Shikimate [extracellular space] <-> Shikimate [periplasm]

62. Sulfite transport via diffusion (extracellular to periplasm) (SO3tex)
   Sulfite [extracellular space] <-> Sulfite [periplasm]
   Genes: WP_086608668.1

63. Sulfate transport via diffusion (extracellular to periplasm) (SO4tex)
   Sulfate [extracellular space] <-> Sulfate [periplasm]
   Genes: WP_086608668.1

64. Succinate transport via diffusion (extracellular to periplasm) (SUCCtex)
   Succinate [extracellular space] <-> Succinate [periplasm]

65. Sulfoaceate transport via diffusion (extracellular to periplasm) (SULFACtex)
   Sulfoacetate [extracellular space] <-> Sulfoacetate [periplasm]
   Genes: WP_086608668.1

66. Taurine transport via diffusion (extracellular to periplasm) (TAURtex)
   Taurine [extracellular space] <-> Taurine [periplasm]
   Genes: WP_086608668.1

67. Thiosulfate transport via diffusion (extracellular to periplasm) (TSULtex)
   Thiosulfate [extracellular space] <-> Thiosulfate [periplasm]
   Genes: WP_086608668.1

68. L-valine transport via diffusion (extracellular to periplasm) (VALtex)
   L-Valine [extracellular space] <-> L-Valine [periplasm]
   Genes: WP_086608668.1

69. Zinc (Zn+2) transport via diffusion (extracellular to periplasm) (Zn2tex)
   Zinc [extracellular space] <-> Zinc [periplasm]
   Genes: WP_086608668.1